# Selenocompound metabolism - Oligella ureolytica
KEGG pathway oue00450
Organism: Oligella ureolytica (Prokaryotes > Bacteria > Betaproteobacteria > Oligella)
Genes are placed on KEGG's reference pathway by orthology. The organism may not use every step.
Class: Metabolism > Metabolism of other amino acids

[Reactions]
* Hydrogen selenide => Selenophosphoric acid. ATP + Hydrogen selenide + H2O <=> AMP + Selenophosphoric acid + Orthophosphate (R03595, EC 2.7.9.3). Catalysed by selenide, water dikinase: selD (I6G29_00805).
* L-Seryl-tRNA(Sec) + Selenophosphoric acid => L-Selenocysteinyl-tRNA(Sec). L-Seryl-tRNA(Sec) + Selenophosphoric acid <=> L-Selenocysteinyl-tRNA(Sec) + Orthophosphate (R08219, EC 2.9.1.1). Catalysed by L-seryl-tRNA(Ser) seleniumtransferase: I6G29_00820.
* Selenate => Adenylyl selenate. ATP + Selenate <=> Diphosphate + Adenylyl selenate (R04929, EC 2.7.7.4). Catalysed by sulfate adenylyltransferase subunit 1: I6G29_06590; sulfate adenylyltransferase subunit 2: cysD (I6G29_06585); sulfate adenylyltransferase: I6G29_09070.
* L-Selenocystathionine => Selenohomocysteine. L-Selenocystathionine + H2O <=> Selenohomocysteine + Ammonia + Pyruvate (R04941, EC 4.4.1.13). Catalysed by cysteine-S-conjugate beta-lyase: I6G29_07580.
* Selenohomocysteine => L-Selenomethionine. Selenohomocysteine + 5-Methyltetrahydropteroyltri-L-glutamate <=> L-Selenomethionine + Tetrahydropteroyltri-L-glutamate (R09365, EC 2.1.1.13, 2.1.1.14). Catalysed by 5-methyltetrahydrofolate--homocysteine methyltransferase: metH (I6G29_10030); 5-methyltetrahydropteroyltriglutamate--homocysteine methyltransferase: metE (I6G29_12975), I6G29_12985.
* L-Selenomethionine => Selenomethionyl-tRNA(Met). ATP + L-Selenomethionine + tRNA(Met) <=> AMP + Diphosphate + Selenomethionyl-tRNA(Met) (R04773, EC 6.1.1.10). Catalysed by methionyl-tRNA synthetase: metG (I6G29_05580).
* Selenite => Hydrogen selenide. Hydrogen selenide + 3 NADP+ + 3 H2O <=> Selenite + 3 NADPH + 5 H+ (R03596, EC 1.8.1.9). Catalysed by thioredoxin reductase (NADPH): trxB (I6G29_03885), I6G29_10010.
* Methylselenic acid => Methaneselenol. 2 NADPH + 2 H+ + Methylselenic acid <=> 2 NADP+ + 2 H2O + Methaneselenol (R09372, EC 1.8.1.9). Catalysed by thioredoxin reductase (NADPH): trxB, I6G29_10010.
